# Styrene degradation - Candidatus Kaistella beijingensis
KEGG pathway kbe00643
Organism: Candidatus Kaistella beijingensis (Prokaryotes > Bacteria > Bacteroidota > Kaistella)
Derived from the reference map by orthology, which does not show that the pathway is active here.
Class: Metabolism > Xenobiotics biodegradation and metabolism

[Reactions]
  Homogentisate => 4-Maleylacetoacetate. Homogentisate + Oxygen <=> 4-Maleylacetoacetate (R02519, EC 1.13.11.5). Catalysed by homogentisate 1,2-dioxygenase: J4771_12040.
  4-Fumarylacetoacetate => Fumarate + Acetoacetate. Acetoacetate + Fumarate <=> 4-Fumarylacetoacetate + H2O (R01364, EC 3.7.1.2). Catalysed by fumarylacetoacetase: fahA (J4771_12015).
